Isopentenyl diphosphate biosynthesis via DXP pathway in Sphingobium chlorophenolicum L-1

Class: Isoprenoid biosynthesis. Proteins placed by automatic annotation (unreviewed entries).

Sub-pathway: isopentenyl diphosphate from 1-deoxy-D-xylulose 5-phosphate
Step 1 of 6: 1-deoxy-D-xylulose-5-phosphate reductoisomerase (EC 1.1.1.267). Genes: dxr (Sphch_1332, F6EX26)
  2-C-methyl-D-erythritol 4-phosphate + NADP(+) = 1-deoxy-D-xylulose 5-phosphate + NADPH + H(+) [RHEA:13717]
Step 3 of 6: 4-(cytidine 5'-diphospho)-2-C-methyl-D-erythritol kinase (EC 2.7.1.148). Genes: ispE (Sphch_0787, F6EZX0)
  4-CDP-2-C-methyl-D-erythritol + ATP = 4-CDP-2-C-methyl-D-erythritol 2-phosphate + ADP + H(+) [RHEA:18437]
Step 4 of 6: 2-C-methyl-D-erythritol 2,4-cyclodiphosphate synthase (EC 4.6.1.12); 2-C-methyl-D-erythritol 4-phosphate cytidylyltransferase (EC 2.7.7.60). Genes: ispDF (Sphch_0701, F6EZC0)
  4-CDP-2-C-methyl-D-erythritol 2-phosphate = 2-C-methyl-D-erythritol 2,4-cyclic diphosphate + CMP [RHEA:23864]
  2-C-methyl-D-erythritol 4-phosphate + CTP + H(+) = 4-CDP-2-C-methyl-D-erythritol + diphosphate [RHEA:13429]
Step 5 of 6: (E)-4-hydroxy-3-methylbut-2-enyl-diphosphate synthase (flavodoxin) (EC 1.17.7.3). Genes: ispG (Sphch_2216, F6EWT9)
  (2E)-4-hydroxy-3-methylbut-2-enyl diphosphate + oxidized [flavodoxin] + H2O + 2 H(+) = 2-C-methyl-D-erythritol 2,4-cyclic diphosphate + reduced [flavodoxin] [RHEA:43604]
Step 6 of 6: 4-hydroxy-3-methylbut-2-enyl diphosphate reductase (EC 1.17.7.4). Genes: ispH (Sphch_1447, F6EY30)
  isopentenyl diphosphate + 2 oxidized [2Fe-2S]-[ferredoxin] + H2O = (2E)-4-hydroxy-3-methylbut-2-enyl diphosphate + 2 reduced [2Fe-2S]-[ferredoxin] + 2 H(+) [RHEA:24488]
  dimethylallyl diphosphate + 2 oxidized [2Fe-2S]-[ferredoxin] + H2O = (2E)-4-hydroxy-3-methylbut-2-enyl diphosphate + 2 reduced [2Fe-2S]-[ferredoxin] + 2 H(+) [RHEA:24825]
